Organism: Punica granatum
Source: MapMan bin assignment (PLAZA 5.0)

Histone methylase (1):
PGR044G2633

Calcium sensor (1):
PGR044G2256

MapMan bin: External stimuli response > drought > stomatal closure signalling
Identifier: 26.5.1
Parent bin: External stimuli response > drought
Child terms with annotated genes: External stimuli response > drought > stomatal closure signalling > histone methylase (CAU1/PRMT5) (1); External stimuli response > drought > stomatal closure signalling > calcium sensor (CAS) (1)
